Organism: Actinidia chinensis
Source: MapMan bin assignment (PLAZA 5.0)

Subgroup 1 (2):
Actinidia17576, Actinidia26242

MapMan bin: Protein modification > glycosylation > C-linked glycosylation
Identifier: 18.1.3
Parent bin: Protein modification > glycosylation
Child terms with annotated genes: Protein modification > glycosylation > C-linked glycosylation > C-glucosyltransferase (CGT) (2)
